Protein glycosylation in Halobellus limi

Class: Protein modification. Proteins placed by automatic annotation (unreviewed entries).

Other members. Genes: SAMN04488133_0707 (A0A1H5US69)
